Lipid IV(A) biosynthesis in Limnohabitans planktonicus II-D5

Class: Glycolipid biosynthesis. Proteins placed by automatic annotation (unreviewed entries).

Sub-pathway: lipid IV(A) from (3R)-3-hydroxytetradecanoyl-[acyl-carrier-protein] and UDP-N-acetyl-alpha-D-glucosamine
Step 1 of 6: acyl-[acyl-carrier-protein]--UDP-N-acetylglucosamine O-acyltransferase (EC 2.3.1.129). Genes: lpxA (H663_003215, A0A2T7UH47)
  a (3R)-hydroxyacyl-[ACP] + UDP-N-acetyl-alpha-D-glucosamine = a UDP-3-O-[(3R)-3-hydroxyacyl]-N-acetyl-alpha-D-glucosamine + holo-[ACP] [RHEA:67812]
Step 2 of 6: UDP-3-O-acyl-N-acetylglucosamine deacetylase (EC 3.5.1.108). Genes: lpxC (H663_004640, A0A2T7UGD2)
  a UDP-3-O-[(3R)-3-hydroxyacyl]-N-acetyl-alpha-D-glucosamine + H2O = a UDP-3-O-[(3R)-3-hydroxyacyl]-alpha-D-glucosamine + acetate [RHEA:67816]
Step 4 of 6: UDP-2,3-diacylglucosamine diphosphatase (EC 3.6.1.54). Genes: lpxH (H663_016730, A0A2T7UA47)
  UDP-2-N,3-O-bis[(3R)-3-hydroxytetradecanoyl]-alpha-D-glucosamine + H2O = 2-N,3-O-bis[(3R)-3-hydroxytetradecanoyl]-alpha-D-glucosaminyl 1-phosphate + UMP + 2 H(+) [RHEA:25213]
Step 6 of 6: tetraacyldisaccharide 4'-kinase (EC 2.7.1.130). Genes: lpxK (H663_015550, A0A2T7UAQ2)
  a lipid A disaccharide + ATP = a lipid IVA + ADP + H(+) [RHEA:67840]
